Organism: Glycine max
Source: MapMan bin assignment (MapMan store resource 533)

Genes assigned to this bin (3):
- LOC100785132 (probable aminotransferase TAT2)
- LOC100784392 (probable aminotransferase TAT2)
- LOC732650 (tyrosine aminotransferase)

MapMan bin: Redox homeostasis > tocopherol biosynthesis > tyrosine aminotransferase
Identifier: 10.6.1
Parent bin: Redox homeostasis > tocopherol biosynthesis
